PHAs Metabolism in Methylocystis bryophila S285
Subsystem of EMBL GEMs Methylocystis bryophila S285, a genome-scale metabolic model of Methylocystis bryophila S285. It holds 14 reactions and 1 gene.
The model file names no subsystems; reactions are grouped by the subsystem or pathway that their identifiers have in BiGG, VMH, KEGG or MetaCyc, so a group may be only a fragment of its pathway.

1. DPHAPC100
   CoA + C10:0-Medium-chain length Polyhydroxyalkanoate. => (R)-Hydroxydecanoyl-CoA + Medium-chain length Polyhydroxyalkanoate growing.  (cytosol)

2. PHAPC100
   (R)-Hydroxydecanoyl-CoA + Medium-chain length Polyhydroxyalkanoate growing. => CoA + C10:0-Medium-chain length Polyhydroxyalkanoate.  (cytosol)
   Genes: WP_085773242.1

3. PHAPC120
   (R)-3-Hydroxydodecanoyl-CoA + Medium-chain length Polyhydroxyalkanoate growing. => CoA + C12:0-Medium-chain length Polyhydroxyalkanoate.  (cytosol)
   Genes: WP_085773242.1

4. DPHAPC120
   CoA + C12:0-Medium-chain length Polyhydroxyalkanoate. => (R)-3-Hydroxydodecanoyl-CoA + Medium-chain length Polyhydroxyalkanoate growing.  (cytosol)

5. PHAPC121
   (R)-Hydroxydodecanoyl-5-en-CoA + Medium-chain length Polyhydroxyalkanoate growing. => CoA + C12:1-Medium-chain length Polyhydroxyalkanoate.  (cytosol)
   Genes: WP_085773242.1

6. DPHAPC121
   CoA + C12:1-Medium-chain length Polyhydroxyalkanoate. => (R)-Hydroxydodecanoyl-5-en-CoA + Medium-chain length Polyhydroxyalkanoate growing.  (cytosol)

7. PHAPC140
   (R)-3-hydroxytetradecanoyl-coa + Medium-chain length Polyhydroxyalkanoate growing. => CoA + C14:0-Medium-chain length Polyhydroxyalkanoate.  (cytosol)
   Genes: WP_085773242.1

8. DPHAPC140
   CoA + C14:0-Medium-chain length Polyhydroxyalkanoate. => (R)-3-hydroxytetradecanoyl-coa + Medium-chain length Polyhydroxyalkanoate growing.  (cytosol)

9. PHAPC141
   (R)-3-hydroxy-cis-myristol-7-eoyl-CoA + Medium-chain length Polyhydroxyalkanoate growing. => CoA + C14:1-Medium-chain length Polyhydroxyalkanoate.  (cytosol)
   Genes: WP_085773242.1

10. DPHAPC141
   CoA + C14:1-Medium-chain length Polyhydroxyalkanoate. => (R)-3-hydroxy-cis-myristol-7-eoyl-CoA + Medium-chain length Polyhydroxyalkanoate growing.  (cytosol)

11. PHAPC60
   (R)-Hydroxyhexanoyl-CoA + Medium-chain length Polyhydroxyalkanoate growing. => CoA + C6:0-Medium-chain length Polyhydroxyalkanoate  (cytosol)
   Genes: WP_085773242.1

12. DPHAPC60
   CoA + C6:0-Medium-chain length Polyhydroxyalkanoate => (R)-Hydroxyhexanoyl-CoA + Medium-chain length Polyhydroxyalkanoate growing.  (cytosol)

13. PHAPC80
   (R)-Hydroxyoctanoyl-CoA + Medium-chain length Polyhydroxyalkanoate growing. => CoA + C8:0-Medium-chain length Polyhydroxyalkanoate.  (cytosol)
   Genes: WP_085773242.1

14. DPHAPC80
   CoA + C8:0-Medium-chain length Polyhydroxyalkanoate. => (R)-Hydroxyoctanoyl-CoA + Medium-chain length Polyhydroxyalkanoate growing.  (cytosol)